Base excision repair - Saccharomyces paradoxus
KEGG pathway spao03410
Organism: Saccharomyces paradoxus (Eukaryotes > Fungi > Ascomycetes > Saccharomycetes)
The steps and any description are KEGG's general ones. This genome's genes are matched to them by orthology.
Class: Genetic Information Processing > Replication and repair

Genes:
SPAR_M00720: Ogg1 [K03660; EC 3.2.2.-, 4.2.99.18]
SPAR_A00500: Ntg1 [K10773; EC 3.2.2.-, 4.2.99.18]
SPAR_O01080: Ntg2 [K10773; EC 3.2.2.-, 4.2.99.18]
SPAR_M01060: Ung1 [K03648; EC 3.2.2.27]
SPAR_K01000: Apn1 [K10771; EC 3.1.11.2]
SPAR_B03200: Tdp1 [K10862; EC 3.1.4.-]
SPAR_O03740: Hnt3 [K10863; EC 3.6.1.70, 3.6.1.71, 3.6.1.72]
SPAR_O04370: Mip1 [K02332; EC 2.7.7.7]
SPAR_D01350: Pol3 [K02327; EC 2.7.7.7]
SPAR_J01960: Pol31 [K02328]
SPAR_J02250: Pol32 [K03504]
SPAR_N00670: Pol2 [K02324; EC 2.7.7.7]
SPAR_P04180: Dpb2 [K02325; EC 2.7.7.7]
SPAR_D03330: Dpb4 [K02326; EC 2.7.7.7]
SPAR_B03730: Dpb3 [K03506; EC 2.7.7.7]
SPAR_J01370: Dls1 [K03506; EC 2.7.7.7]
SPAR_B01920: Pol30 [K04802]
SPAR_O03400: Rfc1 [K10754]
